AMP biosynthesis via salvage pathway in Sphingobium indicum BiD32

Class: Purine metabolism. Proteins placed by automatic annotation (unreviewed entries).

Sub-pathway: AMP from ADP
Step 1 of 1: adenylate kinase (EC 2.7.4.3). Genes: adk (EBBID32_32430, N1MPM4)
  AMP + ATP = 2 ADP [RHEA:12973]

Sub-pathway: AMP from adenine
Step 1 of 1: adenine phosphoribosyltransferase (EC 2.4.2.7). Genes: apt (EBBID32_24560, N1MMB5)
  AMP + diphosphate = 5-phospho-alpha-D-ribose 1-diphosphate + adenine [RHEA:16609]
